A KEGG organism pathway
Organism: Candidatus Njordibacter sp. Uisw_002 (Prokaryotes > Bacteria > other Gammaproteobacteria > Njordibacter)
Derived from the reference map by orthology, which does not show that the pathway is active here.
Only part of this genome's gene assignments is listed here.

Reactions:
- 3-Hydroxy-L-kynurenine => 3-Hydroxyanthranilate. 3-Hydroxy-L-kynurenine + H2O <=> 3-Hydroxyanthranilate + L-Alanine (R02668, EC 3.7.1.3). Catalysed by kynureninase: kynU (ABXT42_04955).
- Indole-3-acetaldehyde => Indole-3-acetate. Indole-3-acetaldehyde + NAD+ + H2O <=> Indole-3-acetate + NADH + H+ (R02678, EC 1.2.1.3). Catalysed by aldehyde dehydrogenase (NAD+): ABXT42_07880, ABXT42_07910, ABXT42_08280.
- (Indol-3-yl)acetamide => Indole-3-acetate. (Indol-3-yl)acetamide + H2O <=> Indole-3-acetate + Ammonia (R03096, EC 3.5.1.4). Catalysed by amidase: ABXT42_03105.
- L-Formylkynurenine => Formylanthranilate. L-Formylkynurenine + H2O <=> Formylanthranilate + L-Alanine (R03936, EC 3.7.1.3). Catalysed by kynureninase: kynU.
- L-Kynurenine => Anthranilate. L-Kynurenine + H2O <=> Anthranilate + L-Alanine (R00987, EC 3.7.1.3). Catalysed by kynureninase: kynU.
- 2-Oxoadipate => Glutaryl-CoA. 2-Oxoadipate + CoA + NAD+ <=> Glutaryl-CoA + CO2 + NADH + H+ (R01933, EC 1.2.1.-). Catalysed by dihydrolipoyl dehydrogenase: lpdA (ABXT42_03700), lpdA (ABXT42_06780); 2-oxoglutarate dehydrogenase E2 component (dihydrolipoamide succinyltransferase): odhB (ABXT42_06785).
- Glutaryl-CoA => Crotonoyl-CoA. Glutaryl-CoA + Electron-transferring flavoprotein <=> Crotonoyl-CoA + Reduced electron-transferring flavoprotein + CO2 (R02488, EC 1.3.8.6). Catalysed by glutaryl-CoA dehydrogenase: ABXT42_05605.
- Crotonoyl-CoA => (S)-3-Hydroxybutanoyl-CoA. (S)-3-Hydroxybutanoyl-CoA <=> Crotonoyl-CoA + H2O (R03026, EC 4.2.1.17). Catalysed by 3-hydroxyacyl-CoA dehydrogenase / enoyl-CoA hydratase / 3-hydroxybutyryl-CoA epimerase / enoyl-CoA isomerase: fadB (ABXT42_07390).
- (S)-3-Hydroxybutanoyl-CoA => Acetoacetyl-CoA. (S)-3-Hydroxybutanoyl-CoA + NAD+ <=> Acetoacetyl-CoA + NADH + H+ (R01975, EC 1.1.1.35). Catalysed by 3-hydroxyacyl-CoA dehydrogenase / enoyl-CoA hydratase / 3-hydroxybutyryl-CoA epimerase / enoyl-CoA isomerase: fadB.
- Acetoacetyl-CoA => Acetyl-CoA. 2 Acetyl-CoA <=> CoA + Acetoacetyl-CoA (R00238, EC 2.3.1.9). Catalysed by acetyl-CoA C-acetyltransferase: ABXT42_05575.
- 5-Hydroxyindoleacetaldehyde => 5-Hydroxyindoleacetate. 5-Hydroxyindoleacetaldehyde + NAD+ + H2O <=> 5-Hydroxyindoleacetate + H+ + NADH (R04903, EC 1.2.1.3). Catalysed by aldehyde dehydrogenase (NAD+): ABXT42_07880, ABXT42_07910, ABXT42_08280.

The pathway described above: Tryptophan metabolism - Candidatus Njordibacter sp. Uisw_002
KEGG pathway njo00380
Class: Metabolism > Amino acid metabolism
